Organism: Lupinus albus
Source: MapMan bin assignment (PLAZA 5.0)

Genes assigned to this bin (2):
- Lalb_Chr08g0246561
- Lalb_Chr23g0265471

MapMan bin: Multi-process regulation > phosphatidylinositol and inositol phosphate system > biosynthesis > phosphatidylinositol kinase activities > phosphatidylinositol 4-kinase activities > phosphatidylinositol 4-kinase (PI4K-alpha)
Identifier: 27.5.1.4.2.1
Parent bin: Multi-process regulation > phosphatidylinositol and inositol phosphate system > biosynthesis > phosphatidylinositol kinase activities > phosphatidylinositol 4-kinase activities
